Organism: Mus musculus (translated from human by orthology)

Regulation collected from pathway and interaction resources:
- Signalling regulators without a cited paper, each acts on [this gene product]: Aurkb [HPRD, PhosphoSite, iPTMnet, phosphoELM]
- Ar (Androgen receptor) regulates transcription of [this gene product] [HTRIdb; PMID 20610535]
- Myc (Myc proto-oncogene protein) induces transcription of [this gene product] [ENCODE-proximal, HTRI, HTRIdb, DoRothEA confidence D; PMID 12695333]
- Phosphorylation at Ser144 by Aurkb [HPRD, PhosphoSite, phosphoELM]
- Binding partners, no direction known: Hnrnpk [HINT, HuRI, IntAct, SPIKE; PMID 35271311, 25416956, 16713569]; Khdrbs2 [HuRI, IntAct; PMID 25416956, 29892012, 31515488, 32296183]; Rbmx [HINT, HuRI, IntAct; PMID 34133714, 25416956, 29892012, 32296183]; Snrpa [HINT, HuRI, IntAct; PMID 34133714, 25416956, 29892012, 31515488, 32296183]

Target: Rbm3
Identifier: Q8BG13